Membrane Lipid Metabolism in Pseudoalteromonas tunicata D2
Subsystem of EMBL GEMs Pseudoalteromonas tunicata D2, a genome-scale metabolic model of Pseudoalteromonas tunicata D2. It holds 55 reactions and 30 genes.
The model file names no subsystems; reactions are grouped by the subsystem or pathway that their identifiers have in BiGG, VMH, KEGG or MetaCyc, so a group may be only a fragment of its pathway.

reaction | equation | compartment | EC | gene rule | PMID
ACOAD1f: Acyl-CoA dehydrogenase (butanoyl-CoA) | Butanoyl-CoA + FAD ⇌ Crotonoyl-CoA + FADH2 | cytosol | 1.3.99.3 | WP_009837225.1 or WP_009837237.1 or WP_009839621.1 or WP_009839914.1 or WP_040644188.1 | -
ECOAH1: 3-hydroxyacyl-CoA dehydratase (3-hydroxybutanoyl-CoA) | (S)-3-Hydroxybutanoyl-CoA ⇌ Crotonoyl-CoA + H2O | cytosol | 4.2.1.55 | WP_009837359.1 or WP_009838528.1 or WP_009838881.1 or WP_009839913.1 | -
ACOAD2f: Acyl-CoA dehydrogenase (hexanoyl-CoA) | FAD + Hexanoyl-CoA (n-C6:0CoA) ⇌ FADH2 + Trans-Hex-2-enoyl-CoA | cytosol | 1.3.99.3 | WP_009837225.1 or WP_009837237.1 or WP_009839621.1 or WP_009839914.1 or WP_040644188.1 | -
ECOAH2: 3-hydroxyacyl-CoA dehydratase (3-hydroxyhexanoyl-CoA) | (S)-3-Hydroxyhexanoyl-CoA ⇌ H2O + Trans-Hex-2-enoyl-CoA | cytosol | 4.2.1.74 | WP_009837359.1 or WP_009838528.1 or WP_009838881.1 or WP_009839913.1 | -
ACOAD3f: Acyl-CoA dehydrogenase (octanoyl-CoA) | FAD + Octanoyl-CoA (n-C8:0CoA) ⇌ FADH2 + Trans-Oct-2-enoyl-CoA | cytosol | 1.3.99.3 | WP_009837225.1 or WP_009837237.1 or WP_009839621.1 or WP_040644188.1 | -
ECOAH3: 3-hydroxyacyl-CoA dehydratase (3-hydroxyoctanoyl-CoA) | (S)-3-Hydroxyoctanoyl-CoA ⇌ H2O + Trans-Oct-2-enoyl-CoA | cytosol | 4.2.1.74 | WP_009837359.1 or WP_009838528.1 or WP_009838881.1 or WP_009839913.1 | -
ACOAD5f: Acyl-CoA dehydrogenase (dodecanoyl-CoA) | Dodecanoyl-CoA (n-C12:0CoA) + FAD → Trans-Dodec-2-enoyl-CoA + FADH2 | cytosol | 1.3.99.3 | WP_009837225.1 or WP_009837237.1 or WP_009839621.1 or WP_040644188.1 | -
ECOAH5: 3-hydroxyacyl-CoA dehydratase (3-hydroxydodecanoyl-CoA) | (S)-3-Hydroxydodecanoyl-CoA ⇌ Trans-Dodec-2-enoyl-CoA + H2O | cytosol | 4.2.1.74 | WP_009837359.1 or WP_009838528.1 or WP_009838881.1 or WP_009839913.1 | -
ACOAD6f: Acyl-CoA dehydrogenase (tetradecanoyl-CoA) | FAD + Tetradecanoyl-CoA (n-C14:0CoA) ⇌ FADH2 + Trans-Tetradec-2-enoyl-CoA | cytosol | 1.3.99.3 | WP_009837225.1 or WP_009837237.1 or WP_009839621.1 or WP_040644188.1 | -
CTECOAI6: 3-cis-2-trans-enoyl-CoA isomerase | Tetradecenoyl-CoA (n-C14:1CoA) ⇌ Trans-Tetradec-2-enoyl-CoA | cytosol | 5.3.3.8 | WP_009838528.1 or WP_009838881.1 or WP_009839913.1 or WP_009840617.1 | -
ECOAH6: 3-hydroxyacyl-CoA dehydratase (3-hydroxytetradecanoyl-CoA) | (S)-3-Hydroxytetradecanoyl-CoA ⇌ H2O + Trans-Tetradec-2-enoyl-CoA | cytosol | 4.2.1.74 | WP_009837359.1 or WP_009838528.1 or WP_009838881.1 or WP_009839913.1 | -
ACOAD8f: Acyl-CoA dehydrogenase (octadecanoyl-CoA) | FAD + Stearoyl-CoA (n-C18:0CoA) ⇌ FADH2 + Trans-Octadec-2-enoyl-CoA | cytosol | - | WP_009837225.1 or WP_009837237.1 or WP_040644188.1 | -
CTECOAI8: 3-cis-2-trans-enoyl-CoA isomerase | Octadecenoyl-CoA (n-C18:1CoA) ⇌ Trans-Octadec-2-enoyl-CoA | cytosol | 5.3.3.8 | WP_009838528.1 or WP_009838881.1 or WP_009839913.1 or WP_009840617.1 | -
ECOAH8: 3-hydroxyacyl-CoA dehydratase (3-hydroxyoctadecanoyl-CoA) | (S)-3-Hydroxyoctadecanoyl-CoA ⇌ H2O + Trans-Octadec-2-enoyl-CoA | cytosol | 4.2.1.134 | WP_009837359.1 or WP_009838528.1 or WP_009838881.1 or WP_009839913.1 | -
CTECOAI7: 3-cis-2-trans-enoyl-CoA isomerase | Hexadecenoyl-CoA (n-C16:1CoA) ⇌ Trans-Hexadec-2-enoyl-CoA | cytosol | 5.3.3.8 | WP_009838528.1 or WP_009838881.1 or WP_009839913.1 or WP_009840617.1 | -
ACOAD7f: Acyl-CoA dehydrogenase (hexadecanoyl-CoA) | FAD + Palmitoyl-CoA (n-C16:0CoA) ⇌ FADH2 + Trans-Hexadec-2-enoyl-CoA | cytosol | 1.3.99.3 | WP_009837225.1 or WP_009837237.1 or WP_009839621.1 or WP_040644188.1 | -
ECOAH7: 3-hydroxyacyl-CoA dehydratase (3-hydroxyhexadecanoyl-CoA) | (S)-3-Hydroxyhexadecanoyl-CoA ⇌ H2O + Trans-Hexadec-2-enoyl-CoA | cytosol | 4.2.1.74 | WP_009837359.1 or WP_009838528.1 or WP_009838881.1 or WP_009839913.1 | -
PASYN_EC: Phosphatidic acid synthase (Ecoli) | Glycerol 3-phosphate + 0.14 Cis-hexadec-9-enoyl-[acyl-carrier protein] (n-C16:1) + 0.04 Myristoyl-ACP (n-C14:0ACP) + Cis-octadec-11-enoyl-[acyl-carrier protein] (n-C18:1) + 0.72 Palmitoyl-ACP (n-C16:0ACP) + 0.1 Cis-tetradec-7-enoyl-[acyl-carrier protein] (n-C14:1) → 2 Acyl carrier protein + 0.02 Phosphatidate (E.coli) | cytosol | - | WP_009838385.1 and WP_009839095.1 | -
ACOATA: Acetyl-CoA ACP transacylase | Acyl carrier protein + Acetyl-CoA ⇌ Acetyl-ACP + CoA | cytosol | 2.3.1.86 | WP_009836970.1 or WP_009837025.1 or WP_009838704.1 or WP_009838940.1 | -
KAS14: Beta-ketoacyl-ACP synthase | Acetyl-ACP + H+ + Malonyl-[acyl-carrier protein] → Acyl carrier protein + Acetoacetyl-ACP + CO2 | cytosol | 2.3.1.86 | WP_009836970.1 or WP_009837025.1 or WP_009838704.1 or WP_009838940.1 or WP_009840251.1 | -
MCOATA: Malonyl-CoA-ACP transacylase | Acyl carrier protein + Malonyl-CoA ⇌ CoA + Malonyl-[acyl-carrier protein] | cytosol | 2.3.1.86 | WP_009840254.1 or (WP_009840252.1 and WP_009840254.1) | -
KAS15: Beta-ketoacyl-ACP synthase (2) | Acetyl-CoA + H+ + Malonyl-[acyl-carrier protein] → Acetoacetyl-ACP + CO2 + CoA | cytosol | 2.3.1.180 | WP_009837025.1 or WP_009838940.1 | -
KAS16: 3-hydroxy-myristoyl-ACP synthesis | Dodecanoyl-ACP (n-C12:0ACP) + 2 H+ + Malonyl-[acyl-carrier protein] + NADPH → (R)-3-Hydroxytetradecanoyl-[acyl-carrier protein] + Acyl carrier protein + CO2 + NADP+ | cytosol | - | (WP_009838704.1 and WP_009840253.1) or (WP_009840251.1 and WP_009840253.1) | -
MACPD: Malonyl-ACP decarboxylase | H+ + Malonyl-[acyl-carrier protein] → Acetyl-ACP + CO2 | cytosol | 4.1.1.87 | WP_009837025.1 or WP_009838704.1 or WP_009838940.1 | -
DASYN_EC: CDP-Diacylglycerol synthetase (Ecoli) | CTP + H+ + 0.02 Phosphatidate (E.coli) ⇌ Diphosphate + 0.02 CDPdiacylglycerol (E coli) | cytosol | - | WP_040643641.1 | -
PSSA_EC: Phosphatidylserine syntase (Ecoli) | L-Serine + 0.02 CDPdiacylglycerol (E coli) ⇌ CMP + H+ + 0.02 Phosphatidylserine (Ecoli) | cytosol | - | WP_009839784.1 | -
PSD_EC: Phosphatidylserine decarboxylase (Ecoli) | H+ + 0.02 Phosphatidylserine (Ecoli) → CO2 + 0.02 Phosphatidylethanolamine (ecoli) | cytosol | 4.1.1.65 | WP_040643811.1 | -
ACACT1r: Acetyl-CoA C-acetyltransferase | 2 Acetyl-CoA ⇌ Acetoacetyl-CoA + CoA | cytosol | 2.3.1.9 | WP_009837360.1 or WP_009838882.1 | -
HACD1: 3-hydroxyacyl-CoA dehydrogenase (acetoacetyl-CoA) | Acetoacetyl-CoA + H+ + NADH ⇌ (S)-3-Hydroxybutanoyl-CoA + NAD+ | cytosol | 1.1.1.35 | WP_009837359.1 or WP_009838881.1 | -
HACD1i: 3-hydroxyacyl-CoA dehydrogenase (acetoacetyl-CoA) | (S)-3-Hydroxybutanoyl-CoA + NAD+ → Acetoacetyl-CoA + H+ + NADH | cytosol | 1.1.1.35 | WP_009837359.1 or WP_009838881.1 or WP_009840617.1 | -
KAT1: 3-ketoacyl-CoA thiolase | Acetoacetyl-CoA + CoA → 2 Acetyl-CoA | cytosol | 2.3.1.9 | WP_009837360.1 or WP_009838882.1 or WP_009839916.1 | -
ACACT2r: Acetyl-CoA C-acyltransferase (butanoyl-CoA) (r) | Acetyl-CoA + Butanoyl-CoA ⇌ 3-Oxohexanoyl-CoA + CoA | cytosol | 2.3.1.9 | WP_009837360.1 or WP_009838882.1 | -
HACD2: 3-hydroxyacyl-CoA dehydrogenase (3-oxohexanoyl-CoA) | 3-Oxohexanoyl-CoA + H+ + NADH ⇌ (S)-3-Hydroxyhexanoyl-CoA + NAD+ | cytosol | 1.1.1.35 | WP_009837359.1 or WP_009838881.1 | -
HACD2i: 3-hydroxyacyl-CoA dehydrogenase (3-oxohexanoyl-CoA) | (S)-3-Hydroxyhexanoyl-CoA + NAD+ → 3-Oxohexanoyl-CoA + H+ + NADH | cytosol | 1.1.1.35 | WP_009837359.1 or WP_009838881.1 or WP_009840617.1 | -
ACACT3r: Acetyl-CoA C-acyltransferase (hexanoyl-CoA) (r) | Acetyl-CoA + Hexanoyl-CoA (n-C6:0CoA) ⇌ 3-Oxooctanoyl-CoA + CoA | cytosol | 2.3.1.9 | WP_009837360.1 or WP_009838882.1 | -
HACD3: 3-hydroxyacyl-CoA dehydrogenase (3-oxooctanoyl-CoA) | 3-Oxooctanoyl-CoA + H+ + NADH ⇌ (S)-3-Hydroxyoctanoyl-CoA + NAD+ | cytosol | 1.1.1.35 | WP_009837359.1 or WP_009838881.1 | -
HACD3i: 3-hydroxyacyl-CoA dehydrogenase (3-oxooctanoyl-CoA) | (S)-3-Hydroxyoctanoyl-CoA + NAD+ → 3-Oxooctanoyl-CoA + H+ + NADH | cytosol | 1.1.1.35 | WP_009837359.1 or WP_009838881.1 or WP_009840617.1 | -
ACACT4r: Acetyl-CoA C-acyltransferase (octanoyl-CoA) (r) | Acetyl-CoA + Octanoyl-CoA (n-C8:0CoA) ⇌ 3-Oxodecanoyl-CoA + CoA | cytosol | 2.3.1.9 | WP_009837360.1 or WP_009838882.1 | -
HACD4: 3-hydroxyacyl-CoA dehydrogenase (3-oxodecanoyl-CoA) | 3-Oxodecanoyl-CoA + H+ + NADH ⇌ (S)-3-Hydroxydecanoyl-CoA + NAD+ | cytosol | 1.1.1.35 | WP_009837359.1 or WP_009838881.1 | -
ECOAH4: 3-hydroxyacyl-CoA dehydratase (3-hydroxydecanoyl-CoA) | (S)-3-Hydroxydecanoyl-CoA ⇌ Trans-Dec-2-enoyl-CoA + H2O | cytosol | 4.2.1.74 | WP_009837359.1 or WP_009838528.1 or WP_009838881.1 or WP_009839913.1 | -
ACOAD4f: Acyl-CoA dehydrogenase (decanoyl-CoA) | Decanoyl-CoA (n-C10:0CoA) + FAD ⇌ Trans-Dec-2-enoyl-CoA + FADH2 | cytosol | 1.3.99.3 | WP_009837225.1 or WP_009837237.1 or WP_009839621.1 or WP_040644188.1 | -
HACD4i: 3-hydroxyacyl-CoA dehydrogenase (3-oxodecanoyl-CoA) | (S)-3-Hydroxydecanoyl-CoA + NAD+ → 3-Oxodecanoyl-CoA + H+ + NADH | cytosol | 1.1.1.35 | WP_009837359.1 or WP_009838881.1 or WP_009840617.1 | -
ACACT6r: Acetyl-CoA C-acyltransferase (dodecanoyl-CoA) (r) | Acetyl-CoA + Dodecanoyl-CoA (n-C12:0CoA) ⇌ 3-Oxotetradecanoyl-CoA + CoA | cytosol | 2.3.1.9 | WP_009837360.1 or WP_009838882.1 | -
HACD6: 3-hydroxyacyl-CoA dehydrogenase (3-oxotetradecanoyl-CoA) | 3-Oxotetradecanoyl-CoA + H+ + NADH ⇌ (S)-3-Hydroxytetradecanoyl-CoA + NAD+ | cytosol | 1.1.1.35 | WP_009837359.1 or WP_009838881.1 | -
HACD6i: 3-hydroxyacyl-CoA dehydrogenase (3-oxotetradecanoyl-CoA) | (S)-3-Hydroxytetradecanoyl-CoA + NAD+ → 3-Oxotetradecanoyl-CoA + H+ + NADH | cytosol | 1.1.1.35 | WP_009837359.1 or WP_009838881.1 or WP_009840617.1 | -
ACACT7r: Acetyl-CoA C-acyltransferase (tetradecanoyl-CoA) (r) | Acetyl-CoA + Tetradecanoyl-CoA (n-C14:0CoA) ⇌ 3-Oxohexadecanoyl-CoA + CoA | cytosol | 2.3.1.9 | WP_009837360.1 or WP_009838882.1 | -
HACD7: 3-hydroxyacyl-CoA dehydrogenase (3-oxohexadecanoyl-CoA) | 3-Oxohexadecanoyl-CoA + H+ + NADH ⇌ (S)-3-Hydroxyhexadecanoyl-CoA + NAD+ | cytosol | 1.1.1.35 | WP_009837359.1 or WP_009838881.1 | -
HACD7i: 3-hydroxyacyl-CoA dehydrogenase (3-oxohexadecanoyl-CoA) | (S)-3-Hydroxyhexadecanoyl-CoA + NAD+ → 3-Oxohexadecanoyl-CoA + H+ + NADH | cytosol | 1.1.1.35 | WP_009837359.1 or WP_009838881.1 or WP_009840617.1 | -
ACACT8r: Acetyl-CoA acyltransferase (hexadecanoyl-CoA), (r) | 3-Oxooctadecanoyl-CoA + CoA ⇌ Acetyl-CoA + Palmitoyl-CoA (n-C16:0CoA) | cytosol | - | WP_009837360.1 or WP_009838882.1 | -
ACCOAC: Acetyl-CoA carboxylase | Acetyl-CoA + ATP + Bicarbonate → ADP + H+ + Malonyl-CoA + Phosphate | cytosol | 6.4.1.2 | WP_009837265.1 and WP_009838709.1 and WP_009840509.1 and WP_009840510.1 | -
ACACT5r: Acetyl-CoA C-acyltransferase (decanoyl-CoA) (r) | 3-Oxododecanoyl-CoA + CoA → Acetyl-CoA + Decanoyl-CoA (n-C10:0CoA) | cytosol | 2.3.1.9 | WP_009837360.1 or WP_009838882.1 | -
HACD5: 3-hydroxyacyl-CoA dehydrogenase (3-oxododecanoyl-CoA) | 3-Oxododecanoyl-CoA + H+ + NADH ⇌ (S)-3-Hydroxydodecanoyl-CoA + NAD+ | cytosol | 1.1.1.35 | WP_009837359.1 or WP_009838881.1 | -
HACD5i: 3-hydroxyacyl-CoA dehydrogenase (3-oxododecanoyl-CoA) | (S)-3-Hydroxydodecanoyl-CoA + NAD+ → 3-Oxododecanoyl-CoA + H+ + NADH | cytosol | 1.1.1.35 | WP_009837359.1 or WP_009838881.1 or WP_009840617.1 | -
HACD8: 3-hydroxyacyl-CoA dehydrogenase (3-oxooctadecanoyl-CoA), peroxisomal | 3-Oxooctadecanoyl-CoA + H+ + NADH ⇌ (S)-3-Hydroxyoctadecanoyl-CoA + NAD+ | cytosol | 1.1.1.35 | WP_009837359.1 or WP_009838881.1 | -
HACD8i: 3-hydroxyacyl-CoA dehydrogenase (3-oxooctadecanoyl-CoA) | (S)-3-Hydroxyoctadecanoyl-CoA + NAD+ → 3-Oxooctadecanoyl-CoA + H+ + NADH | cytosol | 1.1.1.35 | WP_009837359.1 or WP_009838881.1 or WP_009840617.1 | -